LPS lipid A biosynthesis in Streptomyces triticagri

Class: Bacterial outer membrane biogenesis. Proteins placed by automatic annotation (unreviewed entries).

Member: UDP-N-acetylglucosamine diphosphorylase (EC 2.7.7.23); glucosamine-1-phosphate N-acetyltransferase (EC 2.3.1.157). Genes: glmU (DY218_00415, A0A372ME69)
  N-acetyl-alpha-D-glucosamine 1-phosphate + UTP + H(+) = UDP-N-acetyl-alpha-D-glucosamine + diphosphate [RHEA:13509]
  alpha-D-glucosamine 1-phosphate + acetyl-CoA = N-acetyl-alpha-D-glucosamine 1-phosphate + CoA + H(+) [RHEA:13725]
